A KEGG organism pathway
Organism: Salinimonas marina (Prokaryotes > Bacteria > other Gammaproteobacteria > Salinimonas)
Projected from a reference pathway through KEGG orthologs, so not all of it need apply to this organism.
Only part of this genome's gene assignments is listed here.

Reactions
  L-Tyrosine <=> 3-(4-Hydroxyphenyl)pyruvate. L-Tyrosine + 2-Oxoglutarate <=> 3-(4-Hydroxyphenyl)pyruvate + L-Glutamate (R00734, EC 2.6.1.1, 2.6.1.9). Catalysed by aspartate aminotransferase: IT774_09120; histidinol-phosphate aminotransferase: hisC (IT774_05590).

The pathway described above: Novobiocin biosynthesis - Salinimonas marina
KEGG pathway smaa00401
Class: Metabolism > Biosynthesis of other secondary metabolites
